# Clavibacter nebraskensis CN16

Carbohydrate-active enzymes of this genome, by CAZy family (locus or protein name [GenBank protein]).
Taxonomy ID: 31963
Lineage: cellular organisms; Bacteria; Bacillati; Actinomycetota; Actinomycetes; Micrococcales; Microbacteriaceae; Clavibacter
Glycoside Hydrolases (GH) in 46 proteins; GlycosylTransferases (GT) in 47 proteins; Polysaccharide Lyases (PL) in 3 proteins; Carbohydrate Esterases (CE) in 6 proteins; Carbohydrate-Binding Modules (CBM) in 8 proteins

GH1
  V4D25_04225 [XTK47368.1]
  V4D25_11120 [XTK45894.1]
GH2
  V4D25_00640 [XTK46686.1]
  V4D25_01615 [XTK46870.1]
  V4D25_10460 [XTK45766.1]
GH3
  V4D25_01285 (fragment) [XTK48018.1]
  V4D25_05030 [XTK47521.1]
  V4D25_04560 [XTK47430.1]
GH4
  V4D25_01580 [XTK46863.1]
GH5+CBM2
  V4D25_11960 [XTK46053.1]
GH10
  V4D25_08300 [XTK45351.1]
  V4D25_03950 [XTK47317.1]
GH13
  V4D25_11765 (TreS) [XTK46016.1]
  V4D25_07035 (TreZ) [XTK47901.1]
  V4D25_13795 [XTK46390.1]
  V4D25_06860 [XTK47866.1]
  V4D25_07040 (TreY) [XTK47902.1]
  V4D25_12420 [XTK46137.1]
  V4D25_02395 [XTK47018.1]
  V4D25_08505 (TreS) [XTK45390.1]
GH15
  V4D25_03975 [XTK47322.1]
  V4D25_05195 [XTK47553.1]
GH18
  V4D25_00415 [XTK46643.1]
GH26
  V4D25_13275 [XTK46297.1]
  V4D25_11140 (OpgC) [XTK45898.1]
  V4D25_13270 [XTK46296.1]
GH28
  V4D25_14190 [XTK46464.1]
GH32
  V4D25_01815 [XTK46909.1]
  V4D25_01840 [XTK46913.1]
  V4D25_01810 [XTK46908.1]
  V4D25_02880 [XTK47110.1]
GH35
  V4D25_13315 [XTK46305.1]
GH36
  V4D25_01415 [XTK46831.1]
GH38
  V4D25_01575 [XTK46862.1]
  V4D25_06155 [XTK47733.1]
GH51
  V4D25_01360 [XTK46821.1]
GH68
  V4D25_02885 [XTK47111.1]
GH114
  V4D25_02060 [XTK46956.1]
GH127
  V4D25_03765 [XTK47280.1]
GHnc
  V4D25_01515 [XTK46850.1]
GT1
  V4D25_00820 [XTK46718.1]
  V4D25_01385 [XTK46826.1]
  V4D25_02190 [XTK46982.1]
  V4D25_01795 [XTK46905.1]
GT2
  V4D25_11345 [XTK45937.1]
  V4D25_04920 [XTK47500.1]
  V4D25_04905 [XTK47497.1]
  V4D25_06250 [XTK47752.1]
  V4D25_04900 [XTK47496.1]
  V4D25_04930 [XTK47502.1]
  V4D25_11155 [XTK45901.1]
  V4D25_07950 [XTK45283.1]
  V4D25_04915 [XTK47499.1]
  V4D25_14160 [XTK46458.1]
  V4D25_11470 [XTK45961.1]
  V4D25_10295 [XTK45733.1]
GT2+GT2
  V4D25_03935 [XTK47314.1]
GT4
  V4D25_07900 [XTK45274.1]
  V4D25_03335 [XTK47198.1]
  V4D25_07925 [XTK45278.1]
  V4D25_03340 [XTK47199.1]
  V4D25_03895 [XTK47306.1]
  V4D25_13255 [XTK46293.1]
  V4D25_14610 [XTK46544.1]
  V4D25_04855 [XTK47487.1]
  V4D25_08495 [XTK45388.1]
  V4D25_04690 [XTK47456.1]
  V4D25_03905 [XTK47308.1]
  V4D25_02185 [XTK46981.1]
  V4D25_08525 (GlgA) [XTK45394.1]
GT9
  V4D25_13195 [XTK46283.1]
  V4D25_13245 [XTK47996.1]
  V4D25_13285 [XTK46299.1]
GT20
  V4D25_05260 [XTK47565.1]
GT28
  V4D25_09245 (MurG) [XTK45532.1]
GT35
  V4D25_06865 (GlgP) [XTK47867.1]
GT39
  V4D25_11780 [XTK46019.1]
GT51
  V4D25_04395 [XTK47400.1]
  V4D25_04415 [XTK47403.1]
GT94
  V4D25_03940 [XTK47315.1]
GT119
  V4D25_00105 [XTK46585.1]
  V4D25_09250 (FtsW) [XTK45533.1]
GTnc
  V4D25_03520 [XTK47233.1]
  V4D25_06260 [XTK47754.1]
  V4D25_07940 [XTK45281.1]
  V4D25_04975 [XTK47511.1]
  V4D25_13250 [XTK46292.1]
PL1
  V4D25_13290 [XTK46300.1]
PLnc
  V4D25_03880 (fragment) [XTK47303.1]
  V4D25_03875 [XTK47302.1]
CE7
  V4D25_00840 [XTK46722.1]
CE8+CE8+CE8
  V4D25_01225 [XTK46795.1]
  V4D25_01220 (fragment) [XTK46794.1]
CE9
  V4D25_10570 (NagA) [XTK45788.1]
CE14
  V4D25_11085 (McA) [XTK45887.1]
  V4D25_10790 [XTK45832.1]
CBM22+GH10
  V4D25_08305 [XTK45352.1]
CBM48+GH13
  V4D25_06855 (GlgB) [XTK47865.1]
  V4D25_03595 (GlgX) [XTK47248.1]
  V4D25_06875 [XTK47869.1]
  V4D25_07045 (GlgX) [XTK47903.1]
CBM50+CBM50+CBM50+GH184
  V4D25_09310 [XTK45545.1]
CBM63
  V4D25_00725 [XTK48014.1]